Organism: Arabidopsis thaliana
Source: PlantRegMap

Targets with a motif in open or footprinted chromatin (63):
TFIIB, AT3G01520, AT3G46810, ADNT1, AT5G01740, AT4G22190, AT1G01670, AT3G17400, AT1G70570, AT5G06440, MYB12, dNK, AT5G02480, AT5G63620, AT1G19200, AT1G04770, AT4G05240, AT3G24100, PYR1, AT1G72960, SDH8, AT2G17160, AT3G10680, PME1, AT5G01175,
RPL24, AT5G55670, AT2G20320, AT5G03490, AT1G77010, TFIIIA, BGLU16, PUX4, GONST3, NAP7, AT3G05345, AT1G76480, AT3G58940, CIPK23, AT2G21570, AT1G79529, LAF1, UBC16, AT1G13480, ATGLR1.2, AT5G22870, DLAH, AT4G36515, TFIIS, PRMT11,
AT1G69000, KUP10, TKL, EMB3143, FHIT, AT2G23780, RECA3, ACX1, AT2G48100, AT4G39675, AT4G31460, AT1G78930, AT4G17610

Regulon: AT5G22890 targets
